Ephb2
Organism: Mus musculus (translated from human by orthology)
Modification: phosphorylation
Evidence: text mining, prediction, high-throughput screens or automatic expansion of pathway diagrams; not curated as such by hand; the effect may be indirect
Protein name: Ephrin type-B receptor 2

Proteins and sites reported downstream:
- Ephb2: Tyr504 [REACH; PMID 30031105]
- Pparg: Ser273 [REACH; PMID 25409143]
- Sdc2: Tyr192 [NCI-PID; PMID 11580899, 16198615]; Tyr201 [NCI-PID, REACH; PMID 11580899, 16198615]